Glycerol degradation via glycerol kinase pathway in Anaerotignum faecicola

Class: Polyol metabolism. Proteins placed by automatic annotation (unreviewed entries).

Sub-pathway: sn-glycerol 3-phosphate from glycerol
Step 1 of 1: glycerol kinase (EC 2.7.1.30). Genes: glpK (KGMB03357_06900, A0A401LBX7)
  glycerol + ATP = sn-glycerol 3-phosphate + ADP + H(+) [RHEA:21644]
